Glyoxylate cycle in Streptomyces reniochalinae

Class: Carbohydrate metabolism. Proteins placed by automatic annotation (unreviewed entries).

Sub-pathway: (S)-malate from isocitrate
Step 2 of 2: malate synthase (EC 2.3.3.9). Genes: DQ392_23095 (A0A367EF09)
  glyoxylate + acetyl-CoA + H2O = (S)-malate + CoA + H(+) [RHEA:18181]
